Organism: Ceratophyllum demersum
Source: MapMan bin assignment (PLAZA 5.0)

Genes assigned to this bin (2):
- CDE02G4492
- CDE04G0005

MapMan bin: Protein biosynthesis > mRNA quality control > Exon Junction complex (EJC) > core components > component CASC3
Identifier: 17.3.1.1.4
Parent bin: Protein biosynthesis > mRNA quality control > Exon Junction complex (EJC) > core components
